Fatty acid biosynthesis in Acinetobacter guerrae

Class: Lipid metabolism. Proteins placed by automatic annotation (unreviewed entries).

Member: enoyl-[acyl-carrier-protein] reductase (NADH) (EC 1.3.1.9). Genes: D7V21_13205 (A0A3A8ETW0)
  a 2,3-saturated acyl-[ACP] + NAD(+) = a (2E)-enoyl-[ACP] + NADH + H(+) [RHEA:10240]
Member: 3-oxoacyl-[acyl-carrier-protein] reductase (EC 1.1.1.100). Genes: fabG (D7V21_12480, A0A3A8EBF9)
  a (3R)-hydroxyacyl-[ACP] + NADP(+) = a 3-oxoacyl-[ACP] + NADPH + H(+) [RHEA:17397]
Member: beta-ketoacyl-[acyl-carrier-protein] synthase I (EC 2.3.1.41). Genes: D7V21_12520 (A0A3A8EC22)
  a fatty acyl-[ACP] + malonyl-[ACP] + H(+) = a 3-oxoacyl-[ACP] + holo-[ACP] + CO2 [RHEA:22836]
  (3Z)-decenoyl-[ACP] + malonyl-[ACP] + H(+) = 3-oxo-(5Z)-dodecenoyl-[ACP] + holo-[ACP] + CO2 [RHEA:54940]
Other members. Genes: acpP (D7V21_12485, A0A3A8EDK6), accB (D7V21_15105, A0A3A8EJH1), acpP (D7V21_00465, A0A3A8EPQ2), D7V21_00535 (A0A3A8F5W1)
